Na+-translocating NADH dehydrogenase in Methylophaga nitratireducenticrescens JAM1

Genome GCF_000260985.4 (Gammaproteobacteria); 7 of 7 orthologous groups present.

- NqrA, Na+-transporting NADH:ubiquinone oxidoreductase, subunit NqrA (COG1726; EC 7.2.1.1): Q7A_RS15010 (WP_014707689.1, 449 aa)
- NqrB, Na+-transporting NADH:ubiquinone oxidoreductase, subunit NqrB (COG1805; EC 7.2.1.1): Q7A_RS15015 (WP_014707690.1, 402 aa)
- NqrC, Na+-transporting NADH:ubiquinone oxidoreductase, subunit NqrC (COG2869; EC 7.2.1.1): Q7A_RS15020 (WP_014707691.1, 275 aa)
- NqrD, Na+-transporting NADH:ubiquinone oxidoreductase, subunit NqrD (COG1347; EC 7.2.1.1): Q7A_RS15025 (WP_014707692.1, 220 aa)
- NqrE, Na+-transporting NADH:ubiquinone oxidoreductase, subunit NqrE (COG2209; EC 7.2.1.1): Q7A_RS15030 (WP_014707693.1, 202 aa)
- NqrF, Na+-transporting NADH:ubiquinone oxidoreductase, subunit NqrF (COG2871; EC 7.2.1.1): Q7A_RS15035 (WP_014707694.1, 405 aa)
- NqrM, Na+-NQR maturation protein NqrM (COG2991): Q7A_RS15040 (WP_014707695.1, 67 aa)
